MapMan bin: Protein biosynthesis > ribosome biogenesis > small ribosomal subunit (SSU) > SSU processome > pre-40S ribosomal subunit nuclear assembly > assembly factor (ENP1)
Species: Setaria italica
Database: MapMan bin assignment (PLAZA 5.0)
Identifier: 17.1.3.2.1.5
Parent bin: Protein biosynthesis > ribosome biogenesis > small ribosomal subunit (SSU) > SSU processome > pre-40S ribosomal subunit nuclear assembly

Genes assigned to this bin (1):
- Seita.3G013300
